Mitochondrial fatty acid beta-oxidation in Gasterosteus aculeatus aculeatus

Class: Lipid metabolism. Proteins placed by automatic annotation (unreviewed entries).

Member: medium-chain acyl-CoA dehydrogenase (EC 1.3.8.7). Genes: ENSGACG00000016497.2 (G3PW25)
  hexanoyl-CoA + oxidized [electron-transfer flavoprotein] + H(+) = (2E)-hexenoyl-CoA + reduced [electron-transfer flavoprotein] [RHEA:43464]
  oxidized [electron-transfer flavoprotein] + hexadecanoyl-CoA + H(+) = (2E)-hexadecenoyl-CoA + reduced [electron-transfer flavoprotein] [RHEA:43448]
  tetradecanoyl-CoA + oxidized [electron-transfer flavoprotein] + H(+) = (2E)-tetradecenoyl-CoA + reduced [electron-transfer flavoprotein] [RHEA:47316]
  dodecanoyl-CoA + oxidized [electron-transfer flavoprotein] + H(+) = (2E)-dodecenoyl-CoA + reduced [electron-transfer flavoprotein] [RHEA:47296]
  a medium-chain 2,3-saturated fatty acyl-CoA + oxidized [electron-transfer flavoprotein] + H(+) = a medium-chain (2E)-enoyl-CoA + reduced [electron-transfer flavoprotein] [RHEA:14477]
  pentanoyl-CoA + oxidized [electron-transfer flavoprotein] + H(+) = (2E)-pentenoyl-CoA + reduced [electron-transfer flavoprotein] [RHEA:43456]
  decanoyl-CoA + oxidized [electron-transfer flavoprotein] + H(+) = (2E)-decenoyl-CoA + reduced [electron-transfer flavoprotein] [RHEA:48176]
  octanoyl-CoA + oxidized [electron-transfer flavoprotein] + H(+) = (2E)-octenoyl-CoA + reduced [electron-transfer flavoprotein] [RHEA:48180]
Member: medium-chain acyl-CoA dehydrogenase (EC 1.3.8.7). Genes: ENSGACG00000016497.2 (G3PW05)
  hexanoyl-CoA + oxidized [electron-transfer flavoprotein] + H(+) = (2E)-hexenoyl-CoA + reduced [electron-transfer flavoprotein] [RHEA:43464]
  tetradecanoyl-CoA + oxidized [electron-transfer flavoprotein] + H(+) = (2E)-tetradecenoyl-CoA + reduced [electron-transfer flavoprotein] [RHEA:47316]
  oxidized [electron-transfer flavoprotein] + hexadecanoyl-CoA + H(+) = (2E)-hexadecenoyl-CoA + reduced [electron-transfer flavoprotein] [RHEA:43448]
  dodecanoyl-CoA + oxidized [electron-transfer flavoprotein] + H(+) = (2E)-dodecenoyl-CoA + reduced [electron-transfer flavoprotein] [RHEA:47296]
  a medium-chain 2,3-saturated fatty acyl-CoA + oxidized [electron-transfer flavoprotein] + H(+) = a medium-chain (2E)-enoyl-CoA + reduced [electron-transfer flavoprotein] [RHEA:14477]
  pentanoyl-CoA + oxidized [electron-transfer flavoprotein] + H(+) = (2E)-pentenoyl-CoA + reduced [electron-transfer flavoprotein] [RHEA:43456]
  decanoyl-CoA + oxidized [electron-transfer flavoprotein] + H(+) = (2E)-decenoyl-CoA + reduced [electron-transfer flavoprotein] [RHEA:48176]
  octanoyl-CoA + oxidized [electron-transfer flavoprotein] + H(+) = (2E)-octenoyl-CoA + reduced [electron-transfer flavoprotein] [RHEA:48180]
Member. Genes: ENSGACG00000016497.2 (G3PW20)
  hexanoyl-CoA + oxidized [electron-transfer flavoprotein] + H(+) = (2E)-hexenoyl-CoA + reduced [electron-transfer flavoprotein] [RHEA:43464]
  tetradecanoyl-CoA + oxidized [electron-transfer flavoprotein] + H(+) = (2E)-tetradecenoyl-CoA + reduced [electron-transfer flavoprotein] [RHEA:47316]
  oxidized [electron-transfer flavoprotein] + hexadecanoyl-CoA + H(+) = (2E)-hexadecenoyl-CoA + reduced [electron-transfer flavoprotein] [RHEA:43448]
  dodecanoyl-CoA + oxidized [electron-transfer flavoprotein] + H(+) = (2E)-dodecenoyl-CoA + reduced [electron-transfer flavoprotein] [RHEA:47296]
  decanoyl-CoA + oxidized [electron-transfer flavoprotein] + H(+) = (2E)-decenoyl-CoA + reduced [electron-transfer flavoprotein] [RHEA:48176]
  octanoyl-CoA + oxidized [electron-transfer flavoprotein] + H(+) = (2E)-octenoyl-CoA + reduced [electron-transfer flavoprotein] [RHEA:48180]
